Aromatic Compounds Degradation, B Ketoadipate pathway in Thermus thermophilus HB8
Subsystem of EMBL GEMs Thermus thermophilus HB8, a genome-scale metabolic model of Thermus thermophilus HB8. It holds 7 reactions and 2 genes.
The model file names no subsystems; reactions are grouped by the subsystem or pathway that their identifiers have in BiGG, VMH, KEGG or MetaCyc, so a group may be only a fragment of its pathway.

- H+ + NADH + O2 + Benzoate → NAD+ + Cis-1,2-Dihydroxycyclohexa-3,5-diene-1-carboxylate in the cytosol. Benzoate 1,2-dioxygenase (EC 1.14.12.10), no gene assigned.
- NAD+ + Cis-1,2-Dihydroxycyclohexa-3,5-diene-1-carboxylate → CO2 + NADH + Catechol in the cytosol. 1,2-dihydrodihydroxybenzoate dehydrogenase (EC 1.3.1.25), no gene assigned.
- O2 + Catechol → 2 H+ + Cis,cis-Muconate in the cytosol. Catechol 1,2-dioxygenase; (EC 1.13.11.1), encoded by YP_144777.1.
- H+ + Cis,cis-Muconate ⇌ Mucolactone in the cytosol. Muconate cycloisomerase (EC 5.5.1.1), no gene assigned.
- Mucolactone ⇌ 5-Oxo-4,5-dihydrofuran-2-acetate in the cytosol. Mucolactone isomerase (EC 5.3.3.4), no gene assigned.
- H2O + 5-Oxo-4,5-dihydrofuran-2-acetate → H+ + 3-Oxoadipate in the cytosol. 3-oxoadipate enol-lactone hydrolase (EC 3.1.1.24), encoded by YP_145004.1.
- Succinyl-CoA + 3-Oxoadipate → 3-Oxoadipyl-CoA + Succinate in the cytosol. 3-oxoadipate CoA-transferase (EC 2.8.3.6), no gene assigned.